Protein homeostasis > ubiquitin-proteasome system > ubiquitin-fold protein deconjugation > ubiquitin deconjugation > OTU deubiquitinase activities > deubiquitinase (OTU5)
Helianthus annuus, MapMan bin assignment (PLAZA 5.0)

Identifier: 19.2.3.1.2.4
Parent bin: Protein homeostasis > ubiquitin-proteasome system > ubiquitin-fold protein deconjugation > ubiquitin deconjugation > OTU deubiquitinase activities

Genes assigned to this bin (2):
- HanXRQChr12g0357681
- HanXRQChr16g0511311
